L-phenylalanine biosynthesis in Pedobacter hiemivivus

Class: Amino-acid biosynthesis. Proteins placed by automatic annotation (unreviewed entries).

Sub-pathway: phenylpyruvate from prephenate
Step 1 of 1: prephenate dehydratase (EC 4.2.1.51). Genes: EZ444_16890 (A0A4R0N4C7)
  prephenate + H(+) = 3-phenylpyruvate + CO2 + H2O [RHEA:21648]
